# Ubiquinone and other terpenoid-quinone biosynthesis - Klebsiella aerogenes KCTC 2190
KEGG pathway eae00130
Organism: Klebsiella aerogenes KCTC 2190 (Prokaryotes > Bacteria > Enterobacteria > Klebsiella)
Genes are placed on KEGG's reference pathway by orthology. The organism may not use every step.
Class: Metabolism > Metabolism of cofactors and vitamins

Menaquinone biosynthesis, chorismate (+ polyprenyl-PP) => menaquinol (module M00116, complete in this genome)
Step 1: Chorismate <=> Isochorismate (R01717, EC 5.4.4.2). Catalysed by isochorismate synthase: EAE_13650; menaquinone-specific isochorismate synthase: EAE_24345.
Step 2: Isochorismate => 2-Succinyl-5-enolpyruvyl-6-hydroxy-3-cyclohexene-1-carboxylate. Isochorismate + 2-Oxoglutarate <=> 2-Succinyl-5-enolpyruvyl-6-hydroxy-3-cyclohexene-1-carboxylate + CO2 (R08165, EC 2.2.1.9). Catalysed by 2-succinyl-5-enolpyruvyl-6-hydroxy-3-cyclohexene-1-carboxylate synthase: EAE_24340.
Step 3: 2-Succinyl-5-enolpyruvyl-6-hydroxy-3-cyclohexene-1-carboxylate => (1R,6R)-6-Hydroxy-2-succinylcyclohexa-2,4-diene-1-carboxylate. 2-Succinyl-5-enolpyruvyl-6-hydroxy-3-cyclohexene-1-carboxylate <=> (1R,6R)-6-Hydroxy-2-succinylcyclohexa-2,4-diene-1-carboxylate + Pyruvate (R08166, EC 4.2.99.20). Catalysed by 2-succinyl-6-hydroxy-2,4-cyclohexadiene-1-carboxylate synthase: EAE_24335.
Step 4: (1R,6R)-6-Hydroxy-2-succinylcyclohexa-2,4-diene-1-carboxylate => 2-Succinylbenzoate. 2-Succinylbenzoate + H2O <=> (1R,6R)-6-Hydroxy-2-succinylcyclohexa-2,4-diene-1-carboxylate (R04031, EC 4.2.1.113). Catalysed by o-succinylbenzoate synthase: EAE_24325.
Step 5: 2-Succinylbenzoate => 2-Succinylbenzoyl-CoA. ATP + 2-Succinylbenzoate + CoA <=> AMP + Diphosphate + 2-Succinylbenzoyl-CoA (R04030, EC 6.2.1.26). Catalysed by o-succinylbenzoate---CoA ligase: EAE_24320.
Step 6: 2-Succinylbenzoyl-CoA <=> 1,4-Dihydroxy-2-naphthoyl-CoA. 2-Succinylbenzoyl-CoA <=> 1,4-Dihydroxy-2-naphthoyl-CoA + H2O (R07263, EC 4.1.3.36). Catalysed by naphthoate synthase: EAE_24330.
Step 7: 1,4-Dihydroxy-2-naphthoyl-CoA => 1,4-Dihydroxy-2-naphthoate. 1,4-Dihydroxy-2-naphthoyl-CoA + H2O <=> 1,4-Dihydroxy-2-naphthoate + CoA (R07262, EC 3.1.2.28). Catalysed by 1,4-dihydroxy-2-naphthoyl-CoA hydrolase: EAE_17095.
Step 8: 1,4-Dihydroxy-2-naphthoate + all-trans-Polyprenyl diphosphate => Demethylmenaquinol. all-trans-Polyprenyl diphosphate + 1,4-Dihydroxy-2-naphthoate <=> Demethylmenaquinol + Diphosphate + CO2 (R10757, EC 2.5.1.74). Catalysed by 1,4-dihydroxy-2-naphthoate polyprenyltransferase: EAE_07555.
Step 9: Demethylmenaquinol => Menaquinol. Demethylmenaquinol + S-Adenosyl-L-methionine <=> Menaquinol + S-Adenosyl-L-homocysteine (R09736, EC 2.1.1.163). Catalysed by demethylmenaquinone methyltransferase / 2-methoxy-6-polyprenyl-1,4-benzoquinol methylase: ubiE (EAE_07995).

Ubiquinone biosynthesis, prokaryotes, chorismate (+ polyprenyl-PP) => ubiquinol (module M00117, complete in this genome)
Step 1: Chorismate <=> 4-Hydroxybenzoate. 4-Hydroxybenzoate + Pyruvate <=> Chorismate (R01302, EC 4.1.3.40). Catalysed by chorismate lyase: EAE_08410.
Step 2: 4-Hydroxybenzoate + all-trans-Polyprenyl diphosphate => 4-Hydroxy-3-polyprenylbenzoate. all-trans-Polyprenyl diphosphate + 4-Hydroxybenzoate <=> 4-Hydroxy-3-polyprenylbenzoate + Diphosphate (R05000, EC 2.5.1.39). Catalysed by 4-hydroxybenzoate polyprenyltransferase: ubiA (EAE_08415).
Step 3: 4-Hydroxy-3-polyprenylbenzoate => 2-Polyprenylphenol. 2-Polyprenylphenol + CO2 <=> 4-Hydroxy-3-polyprenylbenzoate (R04985, EC 4.1.1.98). Catalysed by 4-hydroxy-3-polyprenylbenzoate decarboxylase: EAE_08035; flavin prenyltransferase: EAE_01825, EAE_24555.
Step 4: 2-Polyprenylphenol => 2-Polyprenyl-6-hydroxyphenol. 2-Polyprenylphenol + NADPH + H+ + Oxygen <=> 2-Polyprenyl-6-hydroxyphenol + NADP+ + H2O (R08768, EC 1.14.13.240). Catalysed by 2-polyprenylphenol 6-hydroxylase: EAE_02900.
Step 5: 2-Polyprenyl-6-hydroxyphenol => 2-Polyprenyl-6-methoxyphenol. 2-Polyprenyl-6-hydroxyphenol + S-Adenosyl-L-methionine <=> 2-Polyprenyl-6-methoxyphenol + S-Adenosyl-L-homocysteine (R08769, EC 2.1.1.222). Catalysed by 2-polyprenyl-6-hydroxyphenyl methylase / 3-demethylubiquinone-9 3-methyltransferase: EAE_24235.
Step 6: 2-Polyprenyl-6-methoxyphenol => 2-Methoxy-6-all-trans-polyprenyl-1,4-benzoquinol. 2-Polyprenyl-6-methoxyphenol + Oxygen <=> 2-Methoxy-6-all-trans-polyprenyl-1,4-benzoquinol + H2O (R12658, EC 1.14.13.-). Catalysed by 2-octaprenyl-6-methoxyphenol hydroxylase: EAE_02905.
Step 7: 2-Methoxy-6-all-trans-polyprenyl-1,4-benzoquinol => 5-Methoxy-2-methyl-3-(all-trans-polyprenyl)benzene-1,4-diol. S-Adenosyl-L-methionine + 2-Methoxy-6-all-trans-polyprenyl-1,4-benzoquinol <=> S-Adenosyl-L-homocysteine + 5-Methoxy-2-methyl-3-(all-trans-polyprenyl)benzene-1,4-diol (R09737, EC 2.1.1.201). Catalysed by demethylmenaquinone methyltransferase / 2-methoxy-6-polyprenyl-1,4-benzoquinol methylase: ubiE.
Step 8: 5-Methoxy-2-methyl-3-(all-trans-polyprenyl)benzene-1,4-diol => 3-Demethylubiquinol. 5-Methoxy-2-methyl-3-(all-trans-polyprenyl)benzene-1,4-diol + Reduced acceptor + Oxygen <=> 3-Demethylubiquinol + Acceptor + H2O (R12067, EC 1.14.99.60). Catalysed by 3-demethoxyubiquinol 3-hydroxylase: ubiF (EAE_13960).
Step 9: 3-Demethylubiquinol => Ubiquinol. S-Adenosyl-L-methionine + 3-Demethylubiquinol <=> S-Adenosyl-L-homocysteine + Ubiquinol (R12657, EC 2.1.1.64). Catalysed by 2-polyprenyl-6-hydroxyphenyl methylase / 3-demethylubiquinone-9 3-methyltransferase: EAE_24235.

Ubiquinone biosynthesis, O2-independent, prokaryotes, chorismate (+ polyprenyl-PP) => ubiquinol (module M00989, complete in this genome)
Step 1: Chorismate <=> 4-Hydroxybenzoate. Reaction R01302 (EAE_08410), as in step 1 of module M00117.
Step 2: 4-Hydroxybenzoate + all-trans-Polyprenyl diphosphate => 4-Hydroxy-3-polyprenylbenzoate. Reaction R05000 (ubiA), as in step 2 of module M00117.
Step 3: 4-Hydroxy-3-polyprenylbenzoate => 2-Polyprenylphenol. Reaction R04985 (EAE_08035, EAE_01825, EAE_24555), as in step 3 of module M00117.
Step 4: 2-Polyprenylphenol => 2-Polyprenyl-6-hydroxyphenol. 2-Polyprenylphenol + Prephenate + Acceptor <=> 2-Polyprenyl-6-hydroxyphenol + Phenylpyruvate + CO2 + Reduced acceptor (R13439, EC 1.97.1.15). Catalysed by 2-(all-trans-polyprenyl)phenol 6-hydroxylase (prephenate) UbiU: EAE_04225; 2-(all-trans-polyprenyl)phenol 6-hydroxylase (prephenate) UbiV: EAE_04230.
Step 5: 2-Polyprenyl-6-hydroxyphenol => 2-Polyprenyl-6-methoxyphenol. Reaction R08769 (EAE_24235), as in step 5 of module M00117.
Step 6: 2-Polyprenyl-6-methoxyphenol => 2-Methoxy-6-all-trans-polyprenyl-1,4-benzoquinol. 2-Polyprenyl-6-methoxyphenol + Prephenate + Acceptor <=> 2-Methoxy-6-all-trans-polyprenyl-1,4-benzoquinol + Phenylpyruvate + CO2 + Reduced acceptor (R13440, EC 1.97.1.15). Catalysed by 2-(all-trans-polyprenyl)phenol 6-hydroxylase (prephenate) UbiU: EAE_04225; 2-(all-trans-polyprenyl)phenol 6-hydroxylase (prephenate) UbiV: EAE_04230.
Step 7: 2-Methoxy-6-all-trans-polyprenyl-1,4-benzoquinol => 5-Methoxy-2-methyl-3-(all-trans-polyprenyl)benzene-1,4-diol. Reaction R09737 (ubiE), as in step 7 of module M00117.
Step 8: 5-Methoxy-2-methyl-3-(all-trans-polyprenyl)benzene-1,4-diol => 3-Demethylubiquinol. 5-Methoxy-2-methyl-3-(all-trans-polyprenyl)benzene-1,4-diol + Prephenate + Acceptor <=> 3-Demethylubiquinol + Phenylpyruvate + CO2 + Reduced acceptor (R13441, EC 1.97.1.15). Catalysed by 2-(all-trans-polyprenyl)phenol 6-hydroxylase (prephenate) UbiU: EAE_04225; 2-(all-trans-polyprenyl)phenol 6-hydroxylase (prephenate) UbiV: EAE_04230.
Step 9: 3-Demethylubiquinol => Ubiquinol. Reaction R12657 (EAE_24235), as in step 9 of module M00117.

Further reactions
- Phylloquinone => Phylloquinol. Phylloquinone + NADH + H+ <=> Phylloquinol + NAD+ (R03816, EC 1.6.5.2). Catalysed by NAD(P)H dehydrogenase (quinone): EAE_15995; NAD(P)H dehydrogenase (quinone): EAE_09495.
- Links 2-Polyprenyl-3-methyl-6-methoxy-1,4-benzoquinone and 2-Polyprenyl-3-methyl-5-hydroxy-6-methoxy-1,4-benzoquinone. 2-Polyprenyl-3-methyl-6-methoxy-1,4-benzoquinone + Reduced acceptor + Oxygen <=> 2-Polyprenyl-3-methyl-5-hydroxy-6-methoxy-1,4-benzoquinone + Acceptor + H2O (R08775, EC 1.14.13.-). Catalysed by 3-demethoxyubiquinol 3-hydroxylase: ubiF.
- Menaquinone => Menaquinol. Menaquinone + H+ + NADH <=> Menaquinol + NAD+ (R02964, EC 1.6.5.2). Catalysed by NAD(P)H dehydrogenase (quinone): EAE_15995; NAD(P)H dehydrogenase (quinone): EAE_09495.
- 2-Polyprenyl-6-methoxyphenol + Oxygen <=> 2-Polyprenyl-6-methoxy-1,4-benzoquinone + H2O (R08773, EC 1.14.13.-). Catalysed by 2-octaprenyl-6-methoxyphenol hydroxylase: EAE_02905.
- 2-Polyprenyl-6-methoxy-1,4-benzoquinone + S-Adenosyl-L-methionine <=> 2-Polyprenyl-3-methyl-6-methoxy-1,4-benzoquinone + S-Adenosyl-L-homocysteine (R08774). Catalysed by demethylmenaquinone methyltransferase / 2-methoxy-6-polyprenyl-1,4-benzoquinol methylase: ubiE.

Other genes on the map
- EAE_04220: hypothetical protein [K24843]

Modules complete in this genome
- Menaquinone biosynthesis, chorismate (+ polyprenyl-PP) => menaquinol (M00116)
- Ubiquinone biosynthesis, prokaryotes, chorismate (+ polyprenyl-PP) => ubiquinol (M00117)
- Ubiquinone biosynthesis, O2-independent, prokaryotes, chorismate (+ polyprenyl-PP) => ubiquinol (M00989)
